Organism: Citrus clementina
Source: MapMan bin assignment (PLAZA 5.0)

Genes assigned to this bin (1):
- LOC18050546 (serine--glyoxylate aminotransferase)

MapMan bin: Photosynthesis > photorespiration > aminotransferase activities > serine-glyoxylate transaminase
Identifier: 1.3.3.2
Parent bin: Photosynthesis > photorespiration > aminotransferase activities
